Organism: Capsella rubella
Source: PlantRegMap
Method: promoter scan with the factor's binding motif, no further support

Genes with the motif in their promoter (366):
Carubv10019557m.g, Carubv10002811m.g, Carubv10021227m.g, Carubv10015746m.g, Carubv10013224m.g, Carubv10023540m.g, Carubv10027701m.g, Carubv10025513m.g, Carubv10021288m.g, Carubv10016753m.g, Carubv10000409m.g, Carubv10007521m.g, Carubv10002139m.g, Carubv10002542m.g, Carubv10011572m.g, Carubv10002901m.g, Carubv10028645m.g, Carubv10018031m.g, Carubv10018251m.g, Carubv10024944m.g, Carubv10023414m.g, Carubv10010281m.g, Carubv10020257m.g, Carubv10006300m.g, Carubv10004621m.g,
Carubv10018811m.g, Carubv10005517m.g, Carubv10001824m.g, Carubv10015281m.g, Carubv10023933m.g, Carubv10000646m.g, Carubv10022028m.g, Carubv10011280m.g, Carubv10015115m.g, Carubv10022769m.g, Carubv10011140m.g, Carubv10020752m.g, Carubv10011257m.g, Carubv10022736m.g, Carubv10008151m.g, Carubv10026916m.g, Carubv10016771m.g, Carubv10009689m.g, Carubv10006073m.g, Carubv10013117m.g, Carubv10025685m.g, Carubv10009550m.g, Carubv10022196m.g, Carubv10021814m.g, Carubv10005901m.g,
Carubv10021693m.g, Carubv10016680m.g, Carubv10028659m.g, Carubv10006926m.g, Carubv10006912m.g, Carubv10024430m.g, Carubv10014509m.g, Carubv10002734m.g, Carubv10025282m.g, Carubv10015401m.g, Carubv10004855m.g, Carubv10002100m.g, Carubv10013269m.g, Carubv10020375m.g, Carubv10013044m.g, Carubv10015539m.g, Carubv10023098m.g, Carubv10018660m.g, Carubv10006942m.g, Carubv10000793m.g, Carubv10000427m.g, Carubv10003753m.g, Carubv10017570m.g, Carubv10027263m.g, Carubv10004639m.g,
Carubv10024714m.g, Carubv10021273m.g, Carubv10014766m.g, Carubv10022375m.g, Carubv10007886m.g, Carubv10006178m.g, Carubv10022590m.g, Carubv10015459m.g, Carubv10013664m.g, Carubv10011772m.g, Carubv10025893m.g, Carubv10021965m.g, Carubv10001713m.g, Carubv10011311m.g, Carubv10009110m.g, Carubv10024406m.g, Carubv10001278m.g, Carubv10012779m.g, Carubv10002753m.g, Carubv10011624m.g, Carubv10003510m.g, Carubv10021951m.g, Carubv10003980m.g, Carubv10000870m.g, Carubv10018661m.g,
Carubv10004221m.g, Carubv10000146m.g, Carubv10016817m.g, Carubv10002618m.g, Carubv10004240m.g, Carubv10002025m.g, Carubv10010500m.g, Carubv10004200m.g, Carubv10011633m.g, Carubv10019157m.g, Carubv10010258m.g, Carubv10021901m.g, Carubv10018852m.g, Carubv10026961m.g, Carubv10023874m.g, Carubv10004061m.g, Carubv10022835m.g, Carubv10010844m.g, Carubv10002694m.g, Carubv10012788m.g, Carubv10000006m.g, Carubv10028058m.g, Carubv10010816m.g, Carubv10025152m.g, Carubv10003851m.g,
Carubv10008430m.g, Carubv10023351m.g, Carubv10001656m.g, Carubv10006046m.g, Carubv10011047m.g, Carubv10019547m.g, Carubv10022656m.g, Carubv10015137m.g, Carubv10019413m.g, Carubv10019813m.g, Carubv10022104m.g, Carubv10012203m.g, Carubv10006020m.g, Carubv10008650m.g, Carubv10001744m.g, Carubv10017671m.g, Carubv10018803m.g, Carubv10027866m.g, Carubv10023366m.g, Carubv10022015m.g, Carubv10025872m.g, Carubv10023545m.g, Carubv10014731m.g, Carubv10017820m.g, Carubv10024190m.g,
Carubv10012211m.g, Carubv10013560m.g, Carubv10017380m.g, Carubv10019126m.g, Carubv10012291m.g, Carubv10022642m.g, Carubv10018893m.g, Carubv10009389m.g, Carubv10007228m.g, Carubv10018350m.g, Carubv10023415m.g, Carubv10010133m.g, Carubv10026368m.g, Carubv10027027m.g, Carubv10022257m.g, Carubv10016463m.g, Carubv10008274m.g, Carubv10011156m.g, Carubv10010007m.g, Carubv10003344m.g, Carubv10025419m.g, Carubv10008628m.g, Carubv10002462m.g, Carubv10008240m.g, Carubv10020803m.g,
Carubv10016814m.g, Carubv10023170m.g, Carubv10021017m.g, Carubv10017376m.g, Carubv10000271m.g, Carubv10022252m.g, Carubv10008844m.g, Carubv10011487m.g, Carubv10000199m.g, Carubv10024812m.g, Carubv10018989m.g, Carubv10022240m.g, Carubv10019812m.g, Carubv10027813m.g, Carubv10011249m.g, Carubv10016691m.g, Carubv10003386m.g, Carubv10017853m.g, Carubv10018005m.g, Carubv10027327m.g, Carubv10002190m.g, Carubv10000551m.g, Carubv10019875m.g, Carubv10027334m.g, Carubv10014655m.g,
Carubv10011460m.g, Carubv10004697m.g, Carubv10015477m.g, Carubv10004324m.g, Carubv10015938m.g, Carubv10021276m.g, Carubv10022097m.g, Carubv10016909m.g, Carubv10016003m.g, Carubv10009164m.g, Carubv10010255m.g, Carubv10023706m.g, Carubv10012656m.g, Carubv10028185m.g, Carubv10015896m.g, Carubv10028081m.g, Carubv10003932m.g, Carubv10023135m.g, Carubv10000170m.g, Carubv10003262m.g, Carubv10016435m.g, Carubv10028212m.g, Carubv10028260m.g, Carubv10026564m.g, Carubv10022300m.g,
Carubv10022437m.g, Carubv10006486m.g, Carubv10025732m.g, Carubv10015911m.g, Carubv10006837m.g, Carubv10010821m.g, Carubv10012928m.g, Carubv10005649m.g, Carubv10026524m.g, Carubv10016674m.g, Carubv10027669m.g, Carubv10010550m.g, Carubv10025048m.g, Carubv10017479m.g, Carubv10023386m.g, Carubv10006530m.g, Carubv10007535m.g, Carubv10011759m.g, Carubv10025020m.g, Carubv10021263m.g, Carubv10021983m.g, Carubv10001410m.g, Carubv10018453m.g, Carubv10016943m.g, Carubv10003648m.g,
Carubv10015810m.g, Carubv10017943m.g, Carubv10017610m.g, Carubv10016097m.g, Carubv10014946m.g, Carubv10020368m.g, Carubv10002201m.g, Carubv10022808m.g, Carubv10019327m.g, Carubv10011935m.g, Carubv10014937m.g, Carubv10016179m.g, Carubv10023608m.g, Carubv10013275m.g, Carubv10002764m.g, Carubv10026000m.g, Carubv10025551m.g, Carubv10007411m.g, Carubv10005674m.g, Carubv10017590m.g, Carubv10027729m.g, Carubv10000423m.g, Carubv10024398m.g, Carubv10006390m.g, Carubv10017352m.g,
Carubv10011477m.g, Carubv10022666m.g, Carubv10018434m.g, Carubv10020240m.g, Carubv10015581m.g, Carubv10007605m.g, Carubv10001118m.g, Carubv10027239m.g, Carubv10007150m.g, Carubv10004612m.g, Carubv10026991m.g, Carubv10024930m.g, Carubv10003606m.g, Carubv10004018m.g, Carubv10007503m.g, Carubv10002761m.g, Carubv10011360m.g, Carubv10004577m.g, Carubv10026084m.g, Carubv10017695m.g, Carubv10016271m.g, Carubv10028614m.g, Carubv10007284m.g, Carubv10011578m.g, Carubv10005287m.g,
Carubv10017895m.g, Carubv10000700m.g, Carubv10014612m.g, Carubv10013503m.g, Carubv10017364m.g, Carubv10019507m.g, Carubv10008541m.g, Carubv10005874m.g, Carubv10013906m.g, Carubv10010843m.g, Carubv10008813m.g, Carubv10013479m.g, Carubv10004380m.g, Carubv10024826m.g, Carubv10028435m.g, Carubv10001229m.g, Carubv10011747m.g, Carubv10017076m.g, Carubv10018308m.g, Carubv10007139m.g, Carubv10021628m.g, Carubv10005198m.g, Carubv10022086m.g, Carubv10027978m.g, Carubv10011627m.g,
Carubv10006298m.g, Carubv10013125m.g, Carubv10024025m.g, Carubv10011316m.g, Carubv10025258m.g, Carubv10026642m.g, Carubv10025296m.g, Carubv10019350m.g, Carubv10012635m.g, Carubv10001780m.g, Carubv10003270m.g, Carubv10010438m.g, Carubv10026655m.g, Carubv10017424m.g, Carubv10019022m.g, Carubv10023810m.g, Carubv10012152m.g, Carubv10013054m.g, Carubv10023314m.g, Carubv10021210m.g, Carubv10013337m.g, Carubv10006936m.g, Carubv10021680m.g, Carubv10002706m.g, Carubv10026775m.g,
Carubv10020242m.g, Carubv10005101m.g, Carubv10027032m.g, Carubv10015658m.g, Carubv10013420m.g, Carubv10013209m.g, Carubv10018224m.g, Carubv10000007m.g, Carubv10025173m.g, Carubv10017418m.g, Carubv10014234m.g, Carubv10000482m.g, Carubv10016392m.g, Carubv10025280m.g, Carubv10027992m.g, Carubv10017365m.g

Regulon: Carubv10009191m.g targets
